A KEGG organism pathway
Organism: Neisseria mucosa FDAARGOS_260 (Prokaryotes > Bacteria > Betaproteobacteria > Neisseria)
The steps and any description are KEGG's general ones. This genome's genes are matched to them by orthology.

Reaction sequence 1:
Step 1: Chorismate <=> 4-Hydroxybenzoate. 4-Hydroxybenzoate + Pyruvate <=> Chorismate (R01302, EC 4.1.3.40). Catalysed by chorismate lyase: A6J88_00155.
Step 2: 4-Hydroxybenzoate + all-trans-Polyprenyl diphosphate => 4-Hydroxy-3-polyprenylbenzoate. all-trans-Polyprenyl diphosphate + 4-Hydroxybenzoate <=> 4-Hydroxy-3-polyprenylbenzoate + Diphosphate (R05000, EC 2.5.1.39). Catalysed by 4-hydroxybenzoate polyprenyltransferase: A6J88_12975.
Step 3: 4-Hydroxy-3-polyprenylbenzoate => 2-Polyprenylphenol. 2-Polyprenylphenol + CO2 <=> 4-Hydroxy-3-polyprenylbenzoate (R04985, EC 4.1.1.98). Catalysed by 4-hydroxy-3-polyprenylbenzoate decarboxylase: A6J88_06160; flavin prenyltransferase: A6J88_00295.
Step 4: 2-Polyprenylphenol => 2-Polyprenyl-6-hydroxyphenol. 2-Polyprenylphenol + Prephenate + Acceptor <=> 2-Polyprenyl-6-hydroxyphenol + Phenylpyruvate + CO2 + Reduced acceptor (R13439, EC 1.97.1.15). Catalysed by 2-(all-trans-polyprenyl)phenol 6-hydroxylase (prephenate) UbiU: A6J88_11530; 2-(all-trans-polyprenyl)phenol 6-hydroxylase (prephenate) UbiV: A6J88_11535.
Step 5: 2-Polyprenyl-6-hydroxyphenol => 2-Polyprenyl-6-methoxyphenol. 2-Polyprenyl-6-hydroxyphenol + S-Adenosyl-L-methionine <=> 2-Polyprenyl-6-methoxyphenol + S-Adenosyl-L-homocysteine (R08769, EC 2.1.1.222). Catalysed by 2-polyprenyl-6-hydroxyphenyl methylase / 3-demethylubiquinone-9 3-methyltransferase: A6J88_04270.
Step 6: 2-Polyprenyl-6-methoxyphenol => 2-Methoxy-6-all-trans-polyprenyl-1,4-benzoquinol. 2-Polyprenyl-6-methoxyphenol + Prephenate + Acceptor <=> 2-Methoxy-6-all-trans-polyprenyl-1,4-benzoquinol + Phenylpyruvate + CO2 + Reduced acceptor (R13440, EC 1.97.1.15). Catalysed by 2-(all-trans-polyprenyl)phenol 6-hydroxylase (prephenate) UbiU: A6J88_11530; 2-(all-trans-polyprenyl)phenol 6-hydroxylase (prephenate) UbiV: A6J88_11535.
Step 7: 2-Methoxy-6-all-trans-polyprenyl-1,4-benzoquinol => 5-Methoxy-2-methyl-3-(all-trans-polyprenyl)benzene-1,4-diol. S-Adenosyl-L-methionine + 2-Methoxy-6-all-trans-polyprenyl-1,4-benzoquinol <=> S-Adenosyl-L-homocysteine + 5-Methoxy-2-methyl-3-(all-trans-polyprenyl)benzene-1,4-diol (R09737, EC 2.1.1.201). Catalysed by demethylmenaquinone methyltransferase / 2-methoxy-6-polyprenyl-1,4-benzoquinol methylase: A6J88_10195.
Step 8: 5-Methoxy-2-methyl-3-(all-trans-polyprenyl)benzene-1,4-diol => 3-Demethylubiquinol. 5-Methoxy-2-methyl-3-(all-trans-polyprenyl)benzene-1,4-diol + Prephenate + Acceptor <=> 3-Demethylubiquinol + Phenylpyruvate + CO2 + Reduced acceptor (R13441, EC 1.97.1.15). Catalysed by 2-(all-trans-polyprenyl)phenol 6-hydroxylase (prephenate) UbiU: A6J88_11530; 2-(all-trans-polyprenyl)phenol 6-hydroxylase (prephenate) UbiV: A6J88_11535.
Step 9: 3-Demethylubiquinol => Ubiquinol. S-Adenosyl-L-methionine + 3-Demethylubiquinol <=> S-Adenosyl-L-homocysteine + Ubiquinol (R12657, EC 2.1.1.64). Catalysed by 2-polyprenyl-6-hydroxyphenyl methylase / 3-demethylubiquinone-9 3-methyltransferase: A6J88_04270.

Further reactions:
* Demethylmenaquinol => Menaquinol. Demethylmenaquinol + S-Adenosyl-L-methionine <=> Menaquinol + S-Adenosyl-L-homocysteine (R09736, EC 2.1.1.163). Catalysed by demethylmenaquinone methyltransferase / 2-methoxy-6-polyprenyl-1,4-benzoquinol methylase: A6J88_10195.
* Phylloquinone => Phylloquinol. Phylloquinone + NADH + H+ <=> Phylloquinol + NAD+ (R03816, EC 1.6.5.2). Catalysed by NAD(P)H dehydrogenase (quinone): A6J88_07345; NAD(P)H dehydrogenase (quinone): A6J88_01510; NAD(P)H dehydrogenase (quinone): A6J88_08805.
* Menaquinone => Menaquinol. Menaquinone + H+ + NADH <=> Menaquinol + NAD+ (R02964, EC 1.6.5.2). Catalysed by NAD(P)H dehydrogenase (quinone): A6J88_07345; NAD(P)H dehydrogenase (quinone): A6J88_01510; NAD(P)H dehydrogenase (quinone): A6J88_08805.
* 2-Polyprenyl-6-methoxy-1,4-benzoquinone + S-Adenosyl-L-methionine <=> 2-Polyprenyl-3-methyl-6-methoxy-1,4-benzoquinone + S-Adenosyl-L-homocysteine (R08774). Catalysed by demethylmenaquinone methyltransferase / 2-methoxy-6-polyprenyl-1,4-benzoquinol methylase: A6J88_10195.

Name of this pathway: Ubiquinone and other terpenoid-quinone biosynthesis - Neisseria mucosa FDAARGOS_260
KEGG pathway nsi00130
Class: Metabolism > Metabolism of cofactors and vitamins

Modules complete in this genome:
* Ubiquinone biosynthesis, O2-independent, prokaryotes, chorismate (+ polyprenyl-PP) => ubiquinol (M00989)
